Regulation by c-FLIP

Organism: Drosophila melanogaster
Source: Reactome R-DME-3371378; GO: regulation of extrinsic apoptotic signaling pathway via death domain receptors (GO:1902041)

Inferred computationally, by protein orthology, from the curated human pathway; names of forms and residue numbers follow that pathway's proteins.

Parent pathway: Ligand-dependent caspase activation

References, PMID: 21324892, 9880531, 20876774, 9228018, 21235526, 20696707, 9217161, 19416807, 9208847, 15701649

Steps in order:

(1) FLIP(L) and procaspase-8 form heterodimer in TNF signaling
Homologues of CFLAR(1-480) + Homologues of CASP8(1-479) + TRADD:TRAF2:RIPK1:FADD => TRADD:TRAF2:RIP1:FADD:procaspase-8:FLIP(L)
Location: cytosol
Negative regulators: Homologues of K63polyUb-CFLAR(1-480)
Where:
  Homologues of CFLAR(1-480) = any of Drice(1-480), Dcp-1, Damm(1-480), Strica(1-480), Decay(1-480)
  Homologues of CASP8(1-479) = any of Drice(1-479), Dcp-1, Damm(1-479), Strica(1-479), Decay(1-479)
  TRADD:TRAF2:RIPK1:FADD = complex of TRAF2:TRADD:RIPK1, 2 FADD
  TRAF2:TRADD:RIPK1 = complex of 3 Traf-like(2-501), 3 Ghost homologue of TRADD, RIPK1 (slpr)
  TRADD:TRAF2:RIP1:FADD:procaspase-8:FLIP(L) = complex of Homologues of CFLAR(1-480), Homologues of CASP8(1-479), TRADD:TRAF2:RIPK1:FADD
  Homologues of K63polyUb-CFLAR(1-480) = any of K63polyUb-CFLAR(1-480) (Drice), Dcp-1 {ubiquitinylated lysine at 460, ubiquitinylated lysine at 462, ubiquitinylated lysine at 473, ubiquitinylated lysine at 474}, K63polyUb-CFLAR(1-480) (Damm), K63polyUb-CFLAR(1-480) (Strica), K63polyUb-CFLAR(1-480) (Decay)
  K63polyUb-CFLAR(1-480) (Drice): with ubiquitinylated lysine at 460, ubiquitinylated lysine at 462, ubiquitinylated lysine at 473, ubiquitinylated lysine at 474
  K63polyUb-CFLAR(1-480) (Damm): with ubiquitinylated lysine at 460, ubiquitinylated lysine at 462, ubiquitinylated lysine at 473, ubiquitinylated lysine at 474
  K63polyUb-CFLAR(1-480) (Strica): with ubiquitinylated lysine at 460, ubiquitinylated lysine at 462, ubiquitinylated lysine at 473, ubiquitinylated lysine at 474
  K63polyUb-CFLAR(1-480) (Decay): with ubiquitinylated lysine at 460, ubiquitinylated lysine at 462, ubiquitinylated lysine at 473, ubiquitinylated lysine at 474
References, PMID: 20951169, 26494467, 11463813, 12887920, 28462525, 27746017, 18838202, 19416807, 12620240, 20218968, 24577104, 26990987, 18256533, 12861043, 11359904, 15209560
Leads to: step 2
Leads on, in another pathway, to: Caspase-8 and FLIP(L) processing at TNFR signaling complex (in Regulation of TNFR1 signaling)

(2) Caspase-8 and FLIP(L) processing at DISC
DISC:procaspase-8:FLIP(L) [plasma membrane] => DISC:p43/p41CASP8:p43 FLIP(L) [plasma membrane] + Homologues of CFLAR(377-480) [cytosol]
Enzyme or catalyst: active caspase-8 [cytosol], cysteine-type endopeptidase activity (active unit: Caspase-8 dimer) (EC 3.4.22.-)
Where:
  DISC:procaspase-8:FLIP(L) = complex of TRADD:TRAF2:RIP1:FADD:CASP8(1-479), Homologues of CFLAR(1-480)
  TRADD:TRAF2:RIP1:FADD:CASP8(1-479) = complex of Homologues of CASP8(1-479), TRADD:TRAF2:RIPK1:FADD
  DISC:p43/p41CASP8:p43 FLIP(L) = complex of Homologues of CASP8(1-374), Homologues of CFLAR(1-376), TRADD:TRAF2:RIPK1:FADD
  Homologues of CASP8(1-374) = any of Drice(1-374), Dcp-1, Damm(1-374), Strica(1-374), Decay(1-374)
  Homologues of CFLAR(1-376) = any of Drice(1-376), Dcp-1, Damm(1-376), Strica(1-376), Decay(1-376)
  Homologues of CFLAR(377-480) = any of Drice(377-480), Dcp-1, Damm(377-480), Strica(377-480), Decay(377-480)
  active caspase-8 = complex of 2 Caspase-8 dimer
  Caspase-8 dimer = complex of Homologues of CASP8(385-479), Homologues of CASP8(217-374)
  Homologues of CASP8(385-479) = any of Drice(385-479), Dcp-1, Damm(385-479), Strica(385-479), Decay(385-479)
  Homologues of CASP8(217-374) = any of Drice(217-374), Dcp-1, Damm(217-374), Strica(217-374), Decay(217-374)
References, PMID: 15024054, 10837247, 19278658, 21235526, 20696707, 9217161, 12110583, 19416807

Genes (8): Damm, Dcp-1, Decay, Drice, Fadd, Strica, Traf-like, slpr